A KEGG organism pathway
Organism: Archangium violaceum (Prokaryotes > Bacteria > Myxococcota > Archangium)
Derived from the reference map by orthology, which does not show that the pathway is active here.

[Reaction sequence 1]
Step 1: L-Tyrosine <=> 3-(4-Hydroxyphenyl)pyruvate. L-Tyrosine + 2-Oxoglutarate <=> 3-(4-Hydroxyphenyl)pyruvate + L-Glutamate (R00734, EC 2.6.1.1, 2.6.1.9). Catalysed by aspartate aminotransferase: JQX13_19520, JQX13_19595, JQX13_43435; histidinol-phosphate aminotransferase: JQX13_42245, JQX13_43895, JQX13_44780.
Step 2: 3-(4-Hydroxyphenyl)pyruvate => Homogentisate. 3-(4-Hydroxyphenyl)pyruvate + Oxygen <=> Homogentisate + CO2 (R02521, EC 1.13.11.27). Catalysed by 4-hydroxyphenylpyruvate dioxygenase: hppD (JQX13_01840).
Step 3: Homogentisate => 4-Maleylacetoacetate. Homogentisate + Oxygen <=> 4-Maleylacetoacetate (R02519, EC 1.13.11.5). Catalysed by homogentisate 1,2-dioxygenase: JQX13_01835.
Step 4: 4-Maleylacetoacetate <=> 4-Fumarylacetoacetate (R03181, EC 5.2.1.2). Catalysed by maleylacetoacetate isomerase: maiA (JQX13_04660), JQX13_24930.
Step 5: 4-Fumarylacetoacetate => Acetoacetate + Fumarate. Acetoacetate + Fumarate <=> 4-Fumarylacetoacetate + H2O (R01364, EC 3.7.1.2). Catalysed by fumarylacetoacetate (FAA) hydrolase: JQX13_01830, JQX13_04665.

[Reaction sequence 2 (genes listed for only part of it)]
Step 1: L-Tyrosine => 3,4-Dihydroxy-L-phenylalanine. L-Tyrosine + Oxygen <=> 3,4-Dihydroxy-L-phenylalanine + H2O (R00731, EC 1.14.18.1). Catalysed by tyrosinase: JQX13_16805, JQX13_43045.
Step 2: 3,4-Dihydroxy-L-phenylalanine => Dopamine. 3,4-Dihydroxy-L-phenylalanine <=> Dopamine + CO2 (R02080, EC 4.1.1.28). Catalysed by aromatic-L-amino-acid/L-tryptophan decarboxylase: JQX13_05515.
Step 3: Dopamine => L-Noradrenaline. Reaction R02535. No gene is listed for this step.
Step 4: L-Noradrenaline => L-Adrenaline. Reaction R02533. No gene is listed for this step.

[Further reactions]
5,6-Dihydroxyindole => Indole-5,6-quinone. 2 5,6-Dihydroxyindole + Oxygen <=> 2 Indole-5,6-quinone + 2 H2O (R04884, EC 1.14.18.1). Catalysed by tyrosinase: JQX13_16805, JQX13_43045.
L-Tyrosine => Tyramine. L-Tyrosine <=> Tyramine + CO2 (R00736, EC 4.1.1.28). Catalysed by aromatic-L-amino-acid/L-tryptophan decarboxylase: JQX13_05515.
4-Hydroxyphenylacetaldehyde => 4-Hydroxyphenylethanol. 4-Hydroxyphenylethanol + NAD+ <=> 4-Hydroxyphenylacetaldehyde + NADH + H+ (R04304, EC 1.1.1.90). Catalysed by aryl-alcohol dehydrogenase: JQX13_05165.
L-Tyrosine => Dopaquinone. 3,4-Dihydroxy-L-phenylalanine + L-Tyrosine + Oxygen <=> Dopaquinone + 3,4-Dihydroxy-L-phenylalanine + H2O (R02078, EC 1.14.18.1). Catalysed by tyrosinase: JQX13_16805, JQX13_43045.
Succinate semialdehyde => Succinate. Succinate semialdehyde + NAD+ + H2O <=> Succinate + NADH + H+ (R00713, EC 1.2.1.16). Catalysed by succinate-semialdehyde dehydrogenase / glutarate-semialdehyde dehydrogenase: JQX13_19905.
Succinate semialdehyde => Succinate. Succinate semialdehyde + NADP+ + H2O <=> Succinate + NADPH + H+ (R00714, EC 1.2.1.16, 1.2.1.79). Catalysed by succinate-semialdehyde dehydrogenase / glutarate-semialdehyde dehydrogenase: JQX13_19905.
3,4-Dihydroxyphenylethyleneglycol <=> 3,4-Dihydroxymandelaldehyde. 3,4-Dihydroxyphenylethyleneglycol + NAD+ <=> 3,4-Dihydroxymandelaldehyde + NADH + H+ (R04880, EC 1.1.1.1). Catalysed by S-(hydroxymethyl)glutathione dehydrogenase / alcohol dehydrogenase: JQX13_16245, JQX13_22430; alcohol dehydrogenase, propanol-preferring: adhP (JQX13_04955), JQX13_19145.

This pathway is Tyrosine metabolism - Archangium violaceum.
KEGG pathway avm00350
Class: Metabolism > Amino acid metabolism
